Glycerophospholipid metabolism in Marinobacter nanhaiticus D15 8W
Subsystem of EMBL GEMs Marinobacter nanhaiticus D15 8W, a genome-scale metabolic model of Marinobacter nanhaiticus D15 8W. It holds 158 reactions and 23 genes.
The model file names no subsystems; reactions are grouped by the subsystem or pathway that their identifiers have in BiGG, VMH, KEGG or MetaCyc, so a group may be only a fragment of its pathway.

1. Acyl-(acyl carrier protein):phosphate acyltransferase (C12:0)
   Dodecanoyl-ACP (n-C12:0ACP) + H+ + Phosphate → Acyl carrier protein + Dodecanoly-phosphate (n-C12:0)  (cytosol)
   Genes: WP_004581833.1 and WP_085988668.1

2. Acyl-phosphate:glycerol-3-phosphate acyltransferase (C12:0)
   Dodecanoly-phosphate (n-C12:0) + Glycerol 3-phosphate → 1-dodecanoyl-sn-glycerol 3-phosphate + H+ + Phosphate  (cytosol)
   Genes: WP_004578866.1

3. 1-tetradecanoyl-sn-glycerol 3-phosphate O-acyltransferase (n-C12:0), EC 2.3.1.51
   1-dodecanoyl-sn-glycerol 3-phosphate + Dodecanoyl-ACP (n-C12:0ACP) → Acyl carrier protein + 1,2-didodecanoyl-sn-glycerol 3-phosphate  (cytosol)
   Genes: WP_004579895.1 or WP_040882360.1

4. CDP-diacylglycerol synthetase (n-C12:0), EC 2.7.7.41
   CTP + H+ + 1,2-didodecanoyl-sn-glycerol 3-phosphate → CDP-1,2-didodecanoylglycerol + Diphosphate  (cytosol)
   Genes: WP_004581667.1

5. Phosphatidylglycerol synthase (n-C12:0), EC 2.7.8.5
   CDP-1,2-didodecanoylglycerol + Glycerol 3-phosphate → CMP + H+ + Phosphatidylglycerophosphate (didodecanoyl, n-C12:0)  (cytosol)
   Genes: WP_004582357.1 or WP_004582673.1

6. Phosphatidylglycerol phosphate phosphatase (n-C14:0), EC 3.1.3.27
   H2O + Phosphatidylglycerophosphate (didodecanoyl, n-C12:0) → Phosphatidylglycerol (didodecanoyl, n-C12:0) + Phosphate  (cytosol)

7. Phosphatidylserine syntase (n-C12:0), EC 2.7.8.8
   CDP-1,2-didodecanoylglycerol + L-Serine → CMP + H+ + Phosphatidylserine (didodecanoyl, n-C12:0)  (cytosol)
   Genes: WP_004580720.1

8. Phosphatidylserine decarboxylase (n-C12:0), EC 4.1.1.65
   H+ + Phosphatidylserine (didodecanoyl, n-C12:0) → CO2 + Phosphatidylethanolamine (didodecanoyl, n-C12:0)  (cytosol)
   Genes: WP_004581520.1

9. Acylphosphatase (C12:0)
   Dodecanoly-phosphate (n-C12:0) + H2O → Dodecanoate (n-C12:0) + 2 H+ + Phosphate  (cytosol)
   Genes: WP_040883699.1

10. 2-acyl-glycerophospho-ethanolamine acyltransferase (n-C12:0)
   2-Acyl-sn-glycero-3-phosphoethanolamine (n-C12:0) + ATP + Dodecanoate (n-C12:0) → AMP + Phosphatidylethanolamine (didodecanoyl, n-C12:0) + Diphosphate  (cytosol)
   Genes: WP_004579633.1

11. 2-acyl-glycerophospho-glycerol acyltransferase (n-C12:0)
   2-Acyl-sn-glycero-3-phosphoglycerol (n-C12:0) + ATP + Dodecanoate (n-C12:0) → AMP + Phosphatidylglycerol (didodecanoyl, n-C12:0) + Diphosphate  (cytosol)
   Genes: WP_004579633.1

12. Acyl-(acyl carrier protein):phosphate acyltransferase (C14:0)
   H+ + Myristoyl-ACP (n-C14:0ACP) + Phosphate → Acyl carrier protein + Tetradecanoyl-phosphate (n-C14:0)  (cytosol)
   Genes: WP_004581833.1 and WP_085988668.1

13. Acyl-phosphate:glycerol-3-phosphate acyltransferase (C14:0)
   Glycerol 3-phosphate + Tetradecanoyl-phosphate (n-C14:0) → 1-tetradecanoyl-sn-glycerol 3-phosphate + H+ + Phosphate  (cytosol)
   Genes: WP_004578866.1

14. 1-tetradecanoyl-sn-glycerol 3-phosphate O-acyltransferase (n-C14:0), EC 2.3.1.51
   1-tetradecanoyl-sn-glycerol 3-phosphate + Myristoyl-ACP (n-C14:0ACP) → Acyl carrier protein + 1,2-ditetradecanoyl-sn-glycerol 3-phosphate  (cytosol)
   Genes: WP_004579895.1

15. CDP-diacylglycerol synthetase (n-C14:0), EC 2.7.7.41
   CTP + H+ + 1,2-ditetradecanoyl-sn-glycerol 3-phosphate → CDP-1,2-ditetradecanoylglycerol + Diphosphate  (cytosol)

16. Phosphatidylglycerol synthase (n-C14:0)
   CDP-1,2-ditetradecanoylglycerol + Glycerol 3-phosphate → CMP + H+ + Phosphatidylglycerophosphate (ditetradecanoyl, n-C14:0)  (cytosol)
   Genes: WP_004582357.1 or WP_004582673.1

17. Phosphatidylglycerol phosphate phosphatase (n-C14:0)
   H2O + Phosphatidylglycerophosphate (ditetradecanoyl, n-C14:0) → Phosphatidylglycerol (ditetradecanoyl, n-C14:0) + Phosphate  (cytosol)

18. Phosphatidylserine syntase (n-C14:0)
   CDP-1,2-ditetradecanoylglycerol + L-Serine → CMP + H+ + Phosphatidylserine (ditetradecanoyl, n-C14:0)  (cytosol)

19. Phosphatidylserine decarboxylase (n-C14:0)
   H+ + Phosphatidylserine (ditetradecanoyl, n-C14:0) → CO2 + Phosphatidylethanolamine (ditetradecanoyl, n-C14:0)  (cytosol)

20. Acylphosphatase (C14:0)
   H2O + Tetradecanoyl-phosphate (n-C14:0) → 2 H+ + Phosphate + Tetradecanoate (n-C14:0)  (cytosol)
   Genes: WP_040883699.1

21. 2-acyl-glycerophospho-ethanolamine acyltransferase (n-C14:0)
   2-Acyl-sn-glycero-3-phosphoethanolamine (n-C14:0) + ATP + Tetradecanoate (n-C14:0) → AMP + Phosphatidylethanolamine (ditetradecanoyl, n-C14:0) + Diphosphate  (cytosol)
   Genes: WP_004579633.1

22. 2-acyl-glycerophospho-glycerol acyltransferase (n-C14:0)
   2-Acyl-sn-glycero-3-phosphoglycerol (n-C14:0) + ATP + Tetradecanoate (n-C14:0) → AMP + Phosphatidylglycerol (ditetradecanoyl, n-C14:0) + Diphosphate  (cytosol)
   Genes: WP_004579633.1

23. Acyl-(acyl carrier protein):phosphate acyltransferase (C14:1)
   H+ + Phosphate + Cis-tetradec-7-enoyl-[acyl-carrier protein] (n-C14:1) → Acyl carrier protein + Tetradecanoyl-phosphate (n-C14:1)  (cytosol)
   Genes: WP_004581833.1 and WP_085988668.1

24. Acyl-phosphate:glycerol-3-phosphate acyltransferase (C14:1)
   Glycerol 3-phosphate + Tetradecanoyl-phosphate (n-C14:1) → 1-tetradec-7-enoyl-sn-glycerol 3-phosphate + H+ + Phosphate  (cytosol)
   Genes: WP_004578866.1

25. 1-tetradec-7-enoyl-sn-glycerol 3-phosphate O-acyltransferase (n-C14:1), EC 2.3.1.51
   1-tetradec-7-enoyl-sn-glycerol 3-phosphate + Cis-tetradec-7-enoyl-[acyl-carrier protein] (n-C14:1) → Acyl carrier protein + 1,2-ditetradec-7-enoyl-sn-glycerol 3-phosphate  (cytosol)
   Genes: WP_004579895.1

26. CDP-diacylglycerol synthetase (n-C14:1), EC 2.7.7.41
   CTP + H+ + 1,2-ditetradec-7-enoyl-sn-glycerol 3-phosphate → CDP-1,2-ditetradec-7-enoylglycerol + Diphosphate  (cytosol)

27. Phosphatidylglycerol synthase (n-C14:1)
   CDP-1,2-ditetradec-7-enoylglycerol + Glycerol 3-phosphate → CMP + H+ + Phosphatidylglycerophosphate (ditetradec-7-enoyl, n-C14:1)  (cytosol)
   Genes: WP_004582357.1 or WP_004582673.1

28. Phosphatidylglycerol phosphate phosphatase (n-C14:1)
   H2O + Phosphatidylglycerophosphate (ditetradec-7-enoyl, n-C14:1) → Phosphatidylglycerol (ditetradec-7-enoyl, n-C14:1) + Phosphate  (cytosol)

29. Phosphatidylserine syntase (n-C14:1)
   CDP-1,2-ditetradec-7-enoylglycerol + L-Serine → CMP + H+ + Phosphatidylserine (ditetradec-7-enoyl, n-C14:1)  (cytosol)

30. Phosphatidylserine decarboxylase (n-C14:1)
   H+ + Phosphatidylserine (ditetradec-7-enoyl, n-C14:1) → CO2 + Phosphatidylethanolamine (ditetradec-7-enoyl, n-C14:1)  (cytosol)

31. Acylphosphatase (C14:1)
   H2O + Tetradecanoyl-phosphate (n-C14:1) → 2 H+ + Phosphate + Tetradecenoate (n-C14:1)  (cytosol)
   Genes: WP_040883699.1

32. 2-acyl-glycerophospho-ethanolamine acyltransferase (n-C14:1)
   2-Acyl-sn-glycero-3-phosphoethanolamine (n-C14:1) + ATP + Tetradecenoate (n-C14:1) → AMP + Phosphatidylethanolamine (ditetradec-7-enoyl, n-C14:1) + Diphosphate  (cytosol)
   Genes: WP_004579633.1

33. 2-acyl-glycerophospho-glycerol acyltransferase (n-C14:1)
   2-Acyl-sn-glycero-3-phosphoglycerol (n-C14:1) + ATP + Tetradecenoate (n-C14:1) → AMP + Phosphatidylglycerol (ditetradec-7-enoyl, n-C14:1) + Diphosphate  (cytosol)
   Genes: WP_004579633.1

34. Acyl-(acyl carrier protein):phosphate acyltransferase (C16:0)
   H+ + Palmitoyl-ACP (n-C16:0ACP) + Phosphate → Acyl carrier protein + Hexadecanoyl-phosphate (n-C16:0)  (cytosol)
   Genes: WP_004581833.1 and WP_085988668.1

35. Acyl-phosphate:glycerol-3-phosphate acyltransferase (C16:0)
   Glycerol 3-phosphate + Hexadecanoyl-phosphate (n-C16:0) → 1-hexadecanoyl-sn-glycerol 3-phosphate + H+ + Phosphate  (cytosol)
   Genes: WP_004578866.1

36. 1-hexadecanoyl-sn-glycerol 3-phosphate O-acyltransferase (n-C16:0), EC 2.3.1.51
   1-hexadecanoyl-sn-glycerol 3-phosphate + Palmitoyl-ACP (n-C16:0ACP) → Acyl carrier protein + 1,2-dihexadecanoyl-sn-glycerol 3-phosphate  (cytosol)
   Genes: WP_004579895.1 or WP_004582500.1 or WP_040882360.1

37. CDP-diacylglycerol synthetase (n-C16:0), EC 2.7.7.41
   CTP + H+ + 1,2-dihexadecanoyl-sn-glycerol 3-phosphate → CDP-1,2-dihexadecanoylglycerol + Diphosphate  (cytosol)
   Genes: WP_004581667.1

38. Phosphatidylglycerol synthase (n-C16:0), EC 2.7.8.5
   CDP-1,2-dihexadecanoylglycerol + Glycerol 3-phosphate → CMP + H+ + Phosphatidylglycerophosphate (dihexadecanoyl, n-C16:0)  (cytosol)
   Genes: WP_004582357.1 or WP_004582673.1

39. Phosphatidylglycerol phosphate phosphatase (n-C16:0), EC 3.1.3.27
   H2O + Phosphatidylglycerophosphate (dihexadecanoyl, n-C16:0) → Phosphatidylglycerol (dihexadecanoyl, n-C16:0) + Phosphate  (cytosol)

40. Phosphatidylserine syntase (n-C16:0), EC 2.7.8.8
   CDP-1,2-dihexadecanoylglycerol + L-Serine → CMP + H+ + Phosphatidylserine (dihexadecanoyl, n-C16:0)  (cytosol)
   Genes: WP_004580720.1

41. Phosphatidylserine decarboxylase (n-C16:0), EC 4.1.1.65
   H+ + Phosphatidylserine (dihexadecanoyl, n-C16:0) → CO2 + Phosphatidylethanolamine (dihexadecanoyl, n-C16:0)  (cytosol)
   Genes: WP_004581520.1

42. Acylphosphatase (C16:0)
   H2O + Hexadecanoyl-phosphate (n-C16:0) → 2 H+ + Hexadecanoate (n-C16:0) + Phosphate  (cytosol)
   Genes: WP_040883699.1

43. 2-acyl-glycerophospho-ethanolamine acyltransferase (n-C16:0), EC 2.3.1.40
   2-Acyl-sn-glycero-3-phosphoethanolamine (n-C16:0) + ATP + Hexadecanoate (n-C16:0) → AMP + Phosphatidylethanolamine (dihexadecanoyl, n-C16:0) + Diphosphate  (cytosol)
   Genes: WP_004579633.1

44. 2-acyl-glycerophospho-glycerol acyltransferase (n-C16:0)
   2-Acyl-sn-glycero-3-phosphoglycerol (n-C16:0) + ATP + Hexadecanoate (n-C16:0) → AMP + Phosphatidylglycerol (dihexadecanoyl, n-C16:0) + Diphosphate  (cytosol)
   Genes: WP_004579633.1

45. Acyl-(acyl carrier protein):phosphate acyltransferase (C16:1)
   H+ + Cis-hexadec-9-enoyl-[acyl-carrier protein] (n-C16:1) + Phosphate → Acyl carrier protein + Hexadecanoyl-phosphate (n-C16:1)  (cytosol)
   Genes: WP_004581833.1 and WP_085988668.1

46. Acyl-phosphate:glycerol-3-phosphate acyltransferase (C16:1)
   Glycerol 3-phosphate + Hexadecanoyl-phosphate (n-C16:1) → 1-hexadec-9-enoyl-sn-glycerol 3-phosphate + H+ + Phosphate  (cytosol)
   Genes: WP_004578866.1

47. 1-hexadec-7-enoyl-sn-glycerol 3-phosphate O-acyltransferase (n-C16:1), EC 2.3.1.51
   1-hexadec-9-enoyl-sn-glycerol 3-phosphate + Cis-hexadec-9-enoyl-[acyl-carrier protein] (n-C16:1) → Acyl carrier protein + 1,2-dihexadec-9-enoyl-sn-glycerol 3-phosphate  (cytosol)
   Genes: WP_004579895.1 or WP_040882360.1

48. CDP-diacylglycerol synthetase (n-C16:1), EC 2.7.7.41
   CTP + H+ + 1,2-dihexadec-9-enoyl-sn-glycerol 3-phosphate → CDP-1,2-dihexadec-9-enoylglycerol + Diphosphate  (cytosol)
   Genes: WP_004581667.1

49. Phosphatidylglycerol synthase (n-C16:1), EC 2.7.8.5
   CDP-1,2-dihexadec-9-enoylglycerol + Glycerol 3-phosphate → CMP + H+ + Phosphatidylglycerophosphate (dihexadec-9-enoyl, n-C16:1)  (cytosol)
   Genes: WP_004582357.1 or WP_004582673.1

50. Phosphatidylglycerol phosphate phosphatase (n-C16:1), EC 3.1.3.27
   H2O + Phosphatidylglycerophosphate (dihexadec-9-enoyl, n-C16:1) → Phosphatidylglycerol (dihexadec-9-enoyl, n-C16:1) + Phosphate  (cytosol)

51. Phosphatidylserine syntase (n-C16:1), EC 2.7.8.8
   CDP-1,2-dihexadec-9-enoylglycerol + L-Serine → CMP + H+ + Phosphatidylserine (dihexadec-9-enoyl, n-C16:1)  (cytosol)
   Genes: WP_004580720.1

52. Phosphatidylserine decarboxylase (n-C16:1), EC 4.1.1.65
   H+ + Phosphatidylserine (dihexadec-9-enoyl, n-C16:1) → CO2 + Phosphatidylethanolamine (dihexadec-9enoyl, n-C16:1)  (cytosol)
   Genes: WP_004581520.1

53. Acylphosphatase (C16:1)
   H2O + Hexadecanoyl-phosphate (n-C16:1) → 2 H+ + Hexadecenoate (n-C16:1) + Phosphate  (cytosol)
   Genes: WP_040883699.1

54. 2-acyl-glycerophospho-ethanolamine acyltransferase (n-C16:1)
   2-Acyl-sn-glycero-3-phosphoethanolamine (n-C16:1) + ATP + Hexadecenoate (n-C16:1) → AMP + Phosphatidylethanolamine (dihexadec-9enoyl, n-C16:1) + Diphosphate  (cytosol)
   Genes: WP_004579633.1

55. 2-acyl-glycerophospho-glycerol acyltransferase (n-C16:1)
   2-Acyl-sn-glycero-3-phosphoglycerol (n-C16:1) + ATP + Hexadecenoate (n-C16:1) → AMP + Phosphatidylglycerol (dihexadec-9-enoyl, n-C16:1) + Diphosphate  (cytosol)
   Genes: WP_004579633.1

56. Acyl-(acyl carrier protein):phosphate acyltransferase (C18:0)
   H+ + Octadecanoyl-ACP (n-C18:0ACP) + Phosphate → Acyl carrier protein + Octadecanoyl-phosphate (n-C18:0)  (cytosol)
   Genes: WP_004581833.1 and WP_085988668.1

57. Acyl-phosphate:glycerol-3-phosphate acyltransferase (C18:0)
   Glycerol 3-phosphate + Octadecanoyl-phosphate (n-C18:0) → 1-octadecanoyl-sn-glycerol 3-phosphate + H+ + Phosphate  (cytosol)
   Genes: WP_004578866.1

58. 1-octadecanoyl-sn-glycerol 3-phosphate O-acyltransferase (n-C18:0), EC 2.3.1.51
   1-octadecanoyl-sn-glycerol 3-phosphate + Octadecanoyl-ACP (n-C18:0ACP) → Acyl carrier protein + 1,2-dioctadecanoyl-sn-glycerol 3-phosphate  (cytosol)
   Genes: WP_004579895.1 or WP_040882360.1

59. CDP-diacylglycerol synthetase (n-C18:0), EC 2.7.7.41
   CTP + H+ + 1,2-dioctadecanoyl-sn-glycerol 3-phosphate → CDP-1,2-dioctadecanoylglycerol + Diphosphate  (cytosol)
   Genes: WP_004581667.1

60. Phosphatidylglycerol synthase (n-C18:0), EC 2.7.8.5
   CDP-1,2-dioctadecanoylglycerol + Glycerol 3-phosphate → CMP + H+ + Phosphatidylglycerophosphate (dioctadecanoyl, n-C18:0)  (cytosol)
   Genes: WP_004582357.1 or WP_004582673.1

61. Phosphatidylglycerol phosphate phosphatase (n-C18:0), EC 3.1.3.27
   H2O + Phosphatidylglycerophosphate (dioctadecanoyl, n-C18:0) → Phosphatidylglycerol (dioctadecanoyl, n-C18:0) + Phosphate  (cytosol)

62. Phosphatidylserine syntase (n-C18:0), EC 2.7.8.8
   CDP-1,2-dioctadecanoylglycerol + L-Serine → CMP + H+ + Phosphatidylserine (dioctadecanoyl, n-C18:0)  (cytosol)
   Genes: WP_004580720.1

63. Phosphatidylserine decarboxylase (n-C18:0), EC 4.1.1.65
   H+ + Phosphatidylserine (dioctadecanoyl, n-C18:0) → CO2 + Phosphatidylethanolamine (dioctadecanoyl, n-C18:0)  (cytosol)
   Genes: WP_004581520.1

64. Acylphosphatase (C18:0)
   H2O + Octadecanoyl-phosphate (n-C18:0) → 2 H+ + Octadecanoate (n-C18:0) + Phosphate  (cytosol)
   Genes: WP_040883699.1

65. 2-acyl-glycerophospho-ethanolamine acyltransferase (n-C18:0), EC 2.3.1.40
   2-Acyl-sn-glycero-3-phosphoethanolamine (n-C18:0) + ATP + Octadecanoate (n-C18:0) → AMP + Phosphatidylethanolamine (dioctadecanoyl, n-C18:0) + Diphosphate  (cytosol)
   Genes: WP_004579633.1

66. 2-acyl-glycerophospho-glycerol acyltransferase (n-C18:0)
   2-Acyl-sn-glycero-3-phosphoglycerol (n-C18:0) + ATP + Octadecanoate (n-C18:0) → AMP + Phosphatidylglycerol (dioctadecanoyl, n-C18:0) + Diphosphate  (cytosol)
   Genes: WP_004579633.1

67. Acyl-(acyl carrier protein):phosphate acyltransferase (C18:1)
   H+ + Cis-octadec-11-enoyl-[acyl-carrier protein] (n-C18:1) + Phosphate → Acyl carrier protein + Octadecanoyl-phosphate (n-C18:1)  (cytosol)
   Genes: WP_004581833.1 and WP_085988668.1

68. Acyl-phosphate:glycerol-3-phosphate acyltransferase (C18:1)
   Glycerol 3-phosphate + Octadecanoyl-phosphate (n-C18:1) → 1-octadec-11-enoyl-sn-glycerol 3-phosphate + H+ + Phosphate  (cytosol)
   Genes: WP_004578866.1

69. 1-octadec-7-enoyl-sn-glycerol 3-phosphate O-acyltransferase (n-C18:1), EC 2.3.1.51
   1-octadec-11-enoyl-sn-glycerol 3-phosphate + Cis-octadec-11-enoyl-[acyl-carrier protein] (n-C18:1) → Acyl carrier protein + 1,2-dioctadec-11-enoyl-sn-glycerol 3-phosphate  (cytosol)
   Genes: WP_004579895.1 or WP_040882360.1

70. CDP-diacylglycerol synthetase (n-C18:1), EC 2.7.7.41
   CTP + H+ + 1,2-dioctadec-11-enoyl-sn-glycerol 3-phosphate → CDP-1,2-dioctadec-11-enoylglycerol + Diphosphate  (cytosol)
   Genes: WP_004581667.1

71. Phosphatidylglycerol synthase (n-C18:1), EC 2.7.8.5
   CDP-1,2-dioctadec-11-enoylglycerol + Glycerol 3-phosphate → CMP + H+ + Phosphatidylglycerophosphate (dioctadec-11-enoyl, n-C18:1)  (cytosol)
   Genes: WP_004582357.1 or WP_004582673.1

72. Phosphatidylglycerol phosphate phosphatase (n-C18:1), EC 3.1.3.27
   H2O + Phosphatidylglycerophosphate (dioctadec-11-enoyl, n-C18:1) → Phosphatidylglycerol (dioctadec-11-enoyl, n-C18:1) + Phosphate  (cytosol)

73. Phosphatidylserine syntase (n-C18:1), EC 2.7.8.8
   CDP-1,2-dioctadec-11-enoylglycerol + L-Serine → CMP + H+ + Phosphatidylserine (dioctadec-11-enoyl, n-C18:1)  (cytosol)
   Genes: WP_004580720.1

74. Phosphatidylserine decarboxylase (n-C18:1), EC 4.1.1.65
   H+ + Phosphatidylserine (dioctadec-11-enoyl, n-C18:1) → CO2 + Phosphatidylethanolamine (dioctadec-11-enoyl, n-C18:1)  (cytosol)
   Genes: WP_004581520.1

75. Acylphosphatase (C18:1)
   H2O + Octadecanoyl-phosphate (n-C18:1) → 2 H+ + Octadecenoate (n-C18:1) + Phosphate  (cytosol)
   Genes: WP_040883699.1

76. 2-acyl-glycerophospho-ethanolamine acyltransferase (n-C18:1)
   2-Acyl-sn-glycero-3-phosphoethanolamine (n-C18:1) + ATP + Octadecenoate (n-C18:1) → AMP + Phosphatidylethanolamine (dioctadec-11-enoyl, n-C18:1) + Diphosphate  (cytosol)
   Genes: WP_004579633.1

77. 2-acyl-glycerophospho-glycerol acyltransferase (n-C18:1)
   2-Acyl-sn-glycero-3-phosphoglycerol (n-C18:1) + ATP + Octadecenoate (n-C18:1) → AMP + Phosphatidylglycerol (dioctadec-11-enoyl, n-C18:1) + Diphosphate  (cytosol)
   Genes: WP_004579633.1

78. Glycerophosphodiester phosphodiesterase (Glycerophosphoglycerol), EC 3.1.4.46
   Glycerophosphoglycerol + H2O → Glycerol + Glycerol 3-phosphate + H+  (cytosol)
   Genes: WP_004581800.1

79. Glycerol-3-phosphate acyltransferase (C12:0), EC 2.3.1.15
   Dodecanoyl-ACP (n-C12:0ACP) + Glycerol 3-phosphate → 1-dodecanoyl-sn-glycerol 3-phosphate + Acyl carrier protein  (cytosol)
   Genes: WP_004583170.1

80. Glycerol-3-phosphate acyltransferase (C16:0), EC 2.3.1.15
   Glycerol 3-phosphate + Palmitoyl-ACP (n-C16:0ACP) → 1-hexadecanoyl-sn-glycerol 3-phosphate + Acyl carrier protein  (cytosol)
   Genes: WP_004579385.1 or WP_004583170.1

81. Glycerol-3-phosphate acyltransferase (C16:1), EC 2.3.1.15
   Glycerol 3-phosphate + Cis-hexadec-9-enoyl-[acyl-carrier protein] (n-C16:1) → 1-hexadec-9-enoyl-sn-glycerol 3-phosphate + Acyl carrier protein  (cytosol)
   Genes: WP_004579385.1 or WP_004583170.1

82. Glycerol-3-phosphate acyltransferase (C18:0), EC 2.3.1.15
   Glycerol 3-phosphate + Octadecanoyl-ACP (n-C18:0ACP) → 1-octadecanoyl-sn-glycerol 3-phosphate + Acyl carrier protein  (cytosol)
   Genes: WP_004579385.1 or WP_004583170.1

83. Glycerol-3-phosphate acyltransferase (C18:1), EC 2.3.1.15
   Glycerol 3-phosphate + Cis-octadec-11-enoyl-[acyl-carrier protein] (n-C18:1) → 1-octadec-11-enoyl-sn-glycerol 3-phosphate + Acyl carrier protein  (cytosol)
   Genes: WP_004579385.1 or WP_004583170.1

84. Glycerol-3-phosphate dehydrogenase (NAD), EC 1.1.1.94
   Glycerol 3-phosphate + NAD+ ⇌ Dihydroxyacetone phosphate + H+ + NADH  (cytosol)
   Genes: WP_004581544.1

85. Lysophospholipase L2 (2-acylglycerophosphoethanolamine, n-C16:0), EC 3.1.1.5
   2-Acyl-sn-glycero-3-phosphoethanolamine (n-C16:0) + H2O → Sn-Glycero-3-phosphoethanolamine + H+ + Hexadecanoate (n-C16:0)  (cytosol)
   Genes: WP_004582477.1

86. Glycerophosphodiester phosphodiesterase (Glycerophosphoethanolamine), EC 3.1.4.46
   Sn-Glycero-3-phosphoethanolamine + H2O → Ethanolamine + Glycerol 3-phosphate + H+  (cytosol)
   Genes: WP_004579894.1 or WP_004581800.1

87. Lysophospholipase L2 (2-acylglycerophosphoethanolamine, n-C18:0), EC 3.1.1.5
   2-Acyl-sn-glycero-3-phosphoethanolamine (n-C18:0) + H2O → Sn-Glycero-3-phosphoethanolamine + H+ + Octadecanoate (n-C18:0)  (cytosol)
   Genes: WP_004582477.1

88. Phosphatidylglycerol phosphate phosphatase (periplasm, n-C14:0), EC 3.1.3.27
   H2O + Phosphatidylglycerophosphate (didodecanoyl, n-C12:0) → Phosphatidylglycerol (didodecanoyl, n-C12:0) + Phosphate  (periplasm)

89. Cardiolipin synthase (periplasmic, n-C12:0)
   2 Phosphatidylglycerol (didodecanoyl, n-C12:0) ⇌ Cardiolipin (tetradodecanoyl, n-C12:0) + Glycerol  (periplasm)
   Genes: WP_004578974.1 or WP_004579129.1

90. Cardiolipin hydrolase (periplasm, n-C12:0)
   Cardiolipin (tetradodecanoyl, n-C12:0) + H2O → H+ + 1,2-didodecanoyl-sn-glycerol 3-phosphate + Phosphatidylglycerol (didodecanoyl, n-C12:0)  (periplasm)

91. Phospholipase A2 (phosphatidate, n-C12:0) (periplasm), EC 3.1.1.4
   H2O + 1,2-didodecanoyl-sn-glycerol 3-phosphate → 1-dodecanoyl-sn-glycerol 3-phosphate + Dodecanoate (n-C12:0) + H+  (periplasm)
   Genes: WP_004579023.1

92. Lysophospholipase L1 (2-acylglycerophosphotidate, n-C12:0) (periplasm), EC 3.1.1.5
   1-dodecanoyl-sn-glycerol 3-phosphate + H2O → Dodecanoate (n-C12:0) + Glycerol 3-phosphate + H+  (periplasm)
   Genes: WP_085988673.1

93. Phospholipase A1 (phosphatidylglycerol, n-C12:0) (periplasm)
   H2O + Phosphatidylglycerol (didodecanoyl, n-C12:0) → 2-Acyl-sn-glycero-3-phosphoglycerol (n-C12:0) + Dodecanoate (n-C12:0) + H+  (periplasm)
   Genes: WP_004579023.1

94. Phospholipase A2 (phosphatidylglycerol, n-C12:0) (periplasm)
   H2O + Phosphatidylglycerol (didodecanoyl, n-C12:0) → 1-Acyl-sn-glycero-3-phosphoglycerol (n-C12:0) + Dodecanoate (n-C12:0) + H+  (periplasm)
   Genes: WP_004579023.1

95. Lysophospholipase L1 (2-acylglycerophosphoglycerol, n-C12:0) (periplasm)
   1-Acyl-sn-glycero-3-phosphoglycerol (n-C12:0) + H2O → Dodecanoate (n-C12:0) + Glycerophosphoglycerol + H+  (periplasm)
   Genes: WP_085988673.1

96. Cardiolipin synthase (periplasmic, n-C16:0)
   2 Phosphatidylglycerol (dihexadecanoyl, n-C16:0) ⇌ Cardiolipin (tetrahexadecanoyl, n-C16:0) + Glycerol  (periplasm)
   Genes: WP_004578974.1 or WP_004579129.1

97. Cardiolipin hydrolase (periplasm, n-C16:0)
   Cardiolipin (tetrahexadecanoyl, n-C16:0) + H2O → H+ + 1,2-dihexadecanoyl-sn-glycerol 3-phosphate + Phosphatidylglycerol (dihexadecanoyl, n-C16:0)  (periplasm)

98. Phospholipase A2 (phosphatidate, n-C16:0) (periplasm), EC 3.1.1.4
   H2O + 1,2-dihexadecanoyl-sn-glycerol 3-phosphate → 1-hexadecanoyl-sn-glycerol 3-phosphate + H+ + Hexadecanoate (n-C16:0)  (periplasm)
   Genes: WP_004579023.1

99. Lysophospholipase L1 (2-acylglycerophosphotidate, n-C16:0) (periplasm), EC 3.1.1.5
   1-hexadecanoyl-sn-glycerol 3-phosphate + H2O → Glycerol 3-phosphate + H+ + Hexadecanoate (n-C16:0)  (periplasm)
   Genes: WP_085988673.1

100. Phospholipase A1 (phosphatidylglycerol, n-C16:0) (periplasm)
   H2O + Phosphatidylglycerol (dihexadecanoyl, n-C16:0) → 2-Acyl-sn-glycero-3-phosphoglycerol (n-C16:0) + H+ + Hexadecanoate (n-C16:0)  (periplasm)
   Genes: WP_004579023.1

101. Phospholipase A2 (phosphatidylglycerol, n-C16:0) (periplasm)
   H2O + Phosphatidylglycerol (dihexadecanoyl, n-C16:0) → 1-Acyl-sn-glycero-3-phosphoglycerol (n-C16:0) + H+ + Hexadecanoate (n-C16:0)  (periplasm)
   Genes: WP_004579023.1

102. Lysophospholipase L1 (2-acylglycerophosphoglycerol, n-C16:0) (periplasm)
   1-Acyl-sn-glycero-3-phosphoglycerol (n-C16:0) + H2O → Glycerophosphoglycerol + H+ + Hexadecanoate (n-C16:0)  (periplasm)
   Genes: WP_085988673.1

103. Cardiolipin synthase (periplasmic, n-C16:1)
   2 Phosphatidylglycerol (dihexadec-9-enoyl, n-C16:1) ⇌ Cardiolipin (tetrahexadec-9-enoyl, n-C16:1) + Glycerol  (periplasm)
   Genes: WP_004578974.1 or WP_004579129.1

104. Cardiolipin hydrolase (periplasm, n-C16:1)
   Cardiolipin (tetrahexadec-9-enoyl, n-C16:1) + H2O → H+ + 1,2-dihexadec-9-enoyl-sn-glycerol 3-phosphate + Phosphatidylglycerol (dihexadec-9-enoyl, n-C16:1)  (periplasm)

105. Phospholipase A2 (phosphatidate, n-C16:1) (periplasm)
   H2O + 1,2-dihexadec-9-enoyl-sn-glycerol 3-phosphate → 1-hexadec-9-enoyl-sn-glycerol 3-phosphate + H+ + Hexadecenoate (n-C16:1)  (periplasm)
   Genes: WP_004579023.1

106. Lysophospholipase L1 (2-acylglycerophosphotidate, n-C16:1) (periplasm)
   1-hexadec-9-enoyl-sn-glycerol 3-phosphate + H2O → Glycerol 3-phosphate + H+ + Hexadecenoate (n-C16:1)  (periplasm)
   Genes: WP_085988673.1

107. Phospholipase A1 (phosphatidylglycerol, n-C16:1) (periplasm)
   H2O + Phosphatidylglycerol (dihexadec-9-enoyl, n-C16:1) → 2-Acyl-sn-glycero-3-phosphoglycerol (n-C16:1) + H+ + Hexadecenoate (n-C16:1)  (periplasm)
   Genes: WP_004579023.1

108. Phospholipase A2 (phosphatidylglycerol, n-C16:1) (periplasm)
   H2O + Phosphatidylglycerol (dihexadec-9-enoyl, n-C16:1) → 1-Acyl-sn-glycero-3-phosphoglycerol (n-C16:1) + H+ + Hexadecenoate (n-C16:1)  (periplasm)
   Genes: WP_004579023.1

109. Lysophospholipase L1 (2-acylglycerophosphoglycerol, n-C16:1) (periplasm)
   1-Acyl-sn-glycero-3-phosphoglycerol (n-C16:1) + H2O → Glycerophosphoglycerol + H+ + Hexadecenoate (n-C16:1)  (periplasm)
   Genes: WP_085988673.1

110. Cardiolipin synthase (periplasmic, n-C18:0)
   2 Phosphatidylglycerol (dioctadecanoyl, n-C18:0) ⇌ Cardiolipin (tetraoctadecanoyl, n-C18:0) + Glycerol  (periplasm)
   Genes: WP_004578974.1 or WP_004579129.1

111. Cardiolipin hydrolase (periplasm, n-C18:0)
   Cardiolipin (tetraoctadecanoyl, n-C18:0) + H2O → H+ + 1,2-dioctadecanoyl-sn-glycerol 3-phosphate + Phosphatidylglycerol (dioctadecanoyl, n-C18:0)  (periplasm)

112. Phospholipase A2 (phosphatidate, n-C18:0) (periplasm), EC 3.1.1.4
   H2O + 1,2-dioctadecanoyl-sn-glycerol 3-phosphate → 1-octadecanoyl-sn-glycerol 3-phosphate + H+ + Octadecanoate (n-C18:0)  (periplasm)
   Genes: WP_004579023.1

113. Lysophospholipase L1 (2-acylglycerophosphotidate, n-C18:0) (periplasm), EC 3.1.1.5
   1-octadecanoyl-sn-glycerol 3-phosphate + H2O → Glycerol 3-phosphate + H+ + Octadecanoate (n-C18:0)  (periplasm)
   Genes: WP_085988673.1

114. Phospholipase A1 (phosphatidylglycerol, n-C18:0) (periplasm)
   H2O + Phosphatidylglycerol (dioctadecanoyl, n-C18:0) → 2-Acyl-sn-glycero-3-phosphoglycerol (n-C18:0) + H+ + Octadecanoate (n-C18:0)  (periplasm)
   Genes: WP_004579023.1

115. Phospholipase A2 (phosphatidylglycerol, n-C18:0) (periplasm)
   H2O + Phosphatidylglycerol (dioctadecanoyl, n-C18:0) → 1-Acyl-sn-glycero-3-phosphoglycerol (n-C18:0) + H+ + Octadecanoate (n-C18:0)  (periplasm)
   Genes: WP_004579023.1

116. Lysophospholipase L1 (2-acylglycerophosphoglycerol, n-C18:0) (periplasm)
   1-Acyl-sn-glycero-3-phosphoglycerol (n-C18:0) + H2O → Glycerophosphoglycerol + H+ + Octadecanoate (n-C18:0)  (periplasm)
   Genes: WP_085988673.1

117. Cardiolipin synthase (periplasmic, n-C18:1)
   2 Phosphatidylglycerol (dioctadec-11-enoyl, n-C18:1) ⇌ Cardiolipin (tetraoctadec-11-enoyl, n-C18:1) + Glycerol  (periplasm)
   Genes: WP_004578974.1 or WP_004579129.1

118. Cardiolipin hydrolase (periplasm, n-C18:1)
   Cardiolipin (tetraoctadec-11-enoyl, n-C18:1) + H2O → H+ + 1,2-dioctadec-11-enoyl-sn-glycerol 3-phosphate + Phosphatidylglycerol (dioctadec-11-enoyl, n-C18:1)  (periplasm)

119. Phospholipase A2 (phosphatidate, n-C18:1) (periplasm)
   H2O + 1,2-dioctadec-11-enoyl-sn-glycerol 3-phosphate → 1-octadec-11-enoyl-sn-glycerol 3-phosphate + H+ + Octadecenoate (n-C18:1)  (periplasm)
   Genes: WP_004579023.1

120. Lysophospholipase L1 (2-acylglycerophosphotidate, n-C18:1) (periplasm)
   1-octadec-11-enoyl-sn-glycerol 3-phosphate + H2O → Glycerol 3-phosphate + H+ + Octadecenoate (n-C18:1)  (periplasm)
   Genes: WP_085988673.1

121. Phospholipase A1 (phosphatidylglycerol, n-C18:1) (periplasm)
   H2O + Phosphatidylglycerol (dioctadec-11-enoyl, n-C18:1) → 2-Acyl-sn-glycero-3-phosphoglycerol (n-C18:1) + H+ + Octadecenoate (n-C18:1)  (periplasm)
   Genes: WP_004579023.1

122. Phospholipase A2 (phosphatidylglycerol, n-C18:1) (periplasm)
   H2O + Phosphatidylglycerol (dioctadec-11-enoyl, n-C18:1) → 1-Acyl-sn-glycero-3-phosphoglycerol (n-C18:1) + H+ + Octadecenoate (n-C18:1)  (periplasm)
   Genes: WP_004579023.1

123. Lysophospholipase L1 (2-acylglycerophosphoglycerol, n-C18:1) (periplasm)
   1-Acyl-sn-glycero-3-phosphoglycerol (n-C18:1) + H2O → Glycerophosphoglycerol + H+ + Octadecenoate (n-C18:1)  (periplasm)
   Genes: WP_085988673.1

124. Phosphatidylglycerol phosphate phosphatase (periplasm, n-C16:0), EC 3.1.3.27
   H2O + Phosphatidylglycerophosphate (dihexadecanoyl, n-C16:0) → Phosphatidylglycerol (dihexadecanoyl, n-C16:0) + Phosphate  (periplasm)

125. Phosphatidylglycerol phosphate phosphatase (periplasm, n-C16:1), EC 3.1.3.27
   H2O + Phosphatidylglycerophosphate (dihexadec-9-enoyl, n-C16:1) → Phosphatidylglycerol (dihexadec-9-enoyl, n-C16:1) + Phosphate  (periplasm)

126. Phosphatidylglycerol phosphate phosphatase (periplasm, n-C18:0), EC 3.1.3.27
   H2O + Phosphatidylglycerophosphate (dioctadecanoyl, n-C18:0) → Phosphatidylglycerol (dioctadecanoyl, n-C18:0) + Phosphate  (periplasm)

127. Phosphatidylglycerol phosphate phosphatase (periplasm, n-C18:1), EC 3.1.3.27
   H2O + Phosphatidylglycerophosphate (dioctadec-11-enoyl, n-C18:1) → Phosphatidylglycerol (dioctadec-11-enoyl, n-C18:1) + Phosphate  (periplasm)

128. Phospholipase A1 (phosphatidylethanolamine, n-C12:0) (periplasm)
   H2O + Phosphatidylethanolamine (didodecanoyl, n-C12:0) → 2-Acyl-sn-glycero-3-phosphoethanolamine (n-C12:0) + Dodecanoate (n-C12:0) + H+  (periplasm)
   Genes: WP_004579023.1

129. Phospholipase A1 (phosphatidylethanolamine, n-C14:0) (periplasm)
   H2O + Phosphatidylethanolamine (ditetradecanoyl, n-C14:0) → 2-Acyl-sn-glycero-3-phosphoethanolamine (n-C14:0) + H+ + Tetradecanoate (n-C14:0)  (periplasm)
   Genes: WP_004579023.1

130. Phospholipase A1 (phosphatidylethanolamine, n-C14:1) (periplasm)
   H2O + Phosphatidylethanolamine (ditetradec-7-enoyl, n-C14:1) → 2-Acyl-sn-glycero-3-phosphoethanolamine (n-C14:1) + H+ + Tetradecenoate (n-C14:1)  (periplasm)
   Genes: WP_004579023.1

131. Phospholipase A1 (phosphatidylethanolamine, n-C16:0) (periplasm), EC 3.1.1.32
   H2O + Phosphatidylethanolamine (dihexadecanoyl, n-C16:0) → 2-Acyl-sn-glycero-3-phosphoethanolamine (n-C16:0) + H+ + Hexadecanoate (n-C16:0)  (periplasm)
   Genes: WP_004579023.1

132. Phospholipase A1 (phosphatidylethanolamine, n-C16:1) (periplasm)
   H2O + Phosphatidylethanolamine (dihexadec-9enoyl, n-C16:1) → 2-Acyl-sn-glycero-3-phosphoethanolamine (n-C16:1) + H+ + Hexadecenoate (n-C16:1)  (periplasm)
   Genes: WP_004579023.1

133. Phospholipase A1 (phosphatidylethanolamine, n-C18:0) (periplasm), EC 3.1.1.32
   H2O + Phosphatidylethanolamine (dioctadecanoyl, n-C18:0) → 2-Acyl-sn-glycero-3-phosphoethanolamine (n-C18:0) + H+ + Octadecanoate (n-C18:0)  (periplasm)
   Genes: WP_004579023.1

134. Phospholipase A1 (phosphatidylethanolamine, n-C18:1) (periplasm)
   H2O + Phosphatidylethanolamine (dioctadec-11-enoyl, n-C18:1) → 2-Acyl-sn-glycero-3-phosphoethanolamine (n-C18:1) + H+ + Octadecenoate (n-C18:1)  (periplasm)
   Genes: WP_004579023.1

135. Phospholipase A1 (phosphatidylglycerol, n-C14:0) (periplasm)
   H2O + Phosphatidylglycerol (ditetradecanoyl, n-C14:0) → 2-Acyl-sn-glycero-3-phosphoglycerol (n-C14:0) + H+ + Tetradecanoate (n-C14:0)  (periplasm)
   Genes: WP_004579023.1

136. Phospholipase A1 (phosphatidylglycerol, n-C14:1) (periplasm)
   H2O + Phosphatidylglycerol (ditetradec-7-enoyl, n-C14:1) → 2-Acyl-sn-glycero-3-phosphoglycerol (n-C14:1) + H+ + Tetradecenoate (n-C14:1)  (periplasm)
   Genes: WP_004579023.1

137. Phospholipase A2 (phosphatidate, n-C14:0) (periplasm), EC 3.1.1.4
   H2O + 1,2-ditetradecanoyl-sn-glycerol 3-phosphate → 1-tetradecanoyl-sn-glycerol 3-phosphate + H+ + Tetradecanoate (n-C14:0)  (periplasm)
   Genes: WP_004579023.1

138. Lysophospholipase L1 (2-acylglycerophosphotidate, n-C14:0) (periplasm), EC 3.1.1.5
   1-tetradecanoyl-sn-glycerol 3-phosphate + H2O → Glycerol 3-phosphate + H+ + Tetradecanoate (n-C14:0)  (periplasm)
   Genes: WP_085988673.1

139. Phospholipase A2 (phosphatidate, n-C14:1) (periplasm), EC 3.1.1.4
   H2O + 1,2-ditetradec-7-enoyl-sn-glycerol 3-phosphate → 1-tetradec-7-enoyl-sn-glycerol 3-phosphate + H+ + Tetradecenoate (n-C14:1)  (periplasm)
   Genes: WP_004579023.1

140. Lysophospholipase L1 (2-acylglycerophosphotidate, n-C14:1) (periplasm), EC 3.1.1.5
   1-tetradec-7-enoyl-sn-glycerol 3-phosphate + H2O → Glycerol 3-phosphate + H+ + Tetradecenoate (n-C14:1)  (periplasm)
   Genes: WP_085988673.1

141. Phospholipase A2 (phosphatidylethanolamine, n-C12:0) (periplasm)
   H2O + Phosphatidylethanolamine (didodecanoyl, n-C12:0) → 1-Acyl-sn-glycero-3-phosphoethanolamine (n-C12:0) + Dodecanoate (n-C12:0) + H+  (periplasm)
   Genes: WP_004579023.1

142. Lysophospholipase L1 (2-acylglycerophosphoethanolamine, n-C12:0) (periplasm)
   1-Acyl-sn-glycero-3-phosphoethanolamine (n-C12:0) + H2O → Dodecanoate (n-C12:0) + Sn-Glycero-3-phosphoethanolamine + H+  (periplasm)
   Genes: WP_085988673.1

143. Phospholipase A2 (phosphatidylethanolamine, n-C14:0) (periplasm)
   H2O + Phosphatidylethanolamine (ditetradecanoyl, n-C14:0) → 1-Acyl-sn-glycero-3-phosphoethanolamine (n-C14:0) + H+ + Tetradecanoate (n-C14:0)  (periplasm)
   Genes: WP_004579023.1

144. Lysophospholipase L1 (2-acylglycerophosphoethanolamine, n-C14:0) (periplasm)
   1-Acyl-sn-glycero-3-phosphoethanolamine (n-C14:0) + H2O → Sn-Glycero-3-phosphoethanolamine + H+ + Tetradecanoate (n-C14:0)  (periplasm)
   Genes: WP_085988673.1

145. Phospholipase A2 (phosphatidylethanolamine, n-C14:1) (periplasm)
   H2O + Phosphatidylethanolamine (ditetradec-7-enoyl, n-C14:1) → 1-Acyl-sn-glycero-3-phosphoethanolamine (n-C14:1) + H+ + Tetradecenoate (n-C14:1)  (periplasm)
   Genes: WP_004579023.1

146. Lysophospholipase L1 (2-acylglycerophosphoethanolamine, n-C14:1) (periplasm)
   1-Acyl-sn-glycero-3-phosphoethanolamine (n-C14:1) + H2O → Sn-Glycero-3-phosphoethanolamine + H+ + Tetradecenoate (n-C14:1)  (periplasm)
   Genes: WP_085988673.1

147. Phospholipase A2 (phosphatidylethanolamine, n-C16:0) (periplasm)
   H2O + Phosphatidylethanolamine (dihexadecanoyl, n-C16:0) → 1-Acyl-sn-glycero-3-phosphoethanolamine (n-C16:0) + H+ + Hexadecanoate (n-C16:0)  (periplasm)
   Genes: WP_004579023.1

148. Lysophospholipase L1 (2-acylglycerophosphoethanolamine, n-C16:0) (periplasm)
   1-Acyl-sn-glycero-3-phosphoethanolamine (n-C16:0) + H2O → Sn-Glycero-3-phosphoethanolamine + H+ + Hexadecanoate (n-C16:0)  (periplasm)
   Genes: WP_085988673.1

149. Phospholipase A2 (phosphatidylethanolamine, n-C16:1) (periplasm)
   H2O + Phosphatidylethanolamine (dihexadec-9enoyl, n-C16:1) → 1-Acyl-sn-glycero-3-phosphoethanolamine (n-C16:1) + H+ + Hexadecenoate (n-C16:1)  (periplasm)
   Genes: WP_004579023.1

150. Lysophospholipase L1 (2-acylglycerophosphoethanolamine, n-C16:1) (periplasm)
   1-Acyl-sn-glycero-3-phosphoethanolamine (n-C16:1) + H2O → Sn-Glycero-3-phosphoethanolamine + H+ + Hexadecenoate (n-C16:1)  (periplasm)
   Genes: WP_085988673.1

151. Phospholipase A2 (phosphatidylethanolamine, n-C18:0) (periplasm)
   H2O + Phosphatidylethanolamine (dioctadecanoyl, n-C18:0) → 1-Acyl-sn-glycero-3-phosphoethanolamine (n-C18:0) + H+ + Octadecanoate (n-C18:0)  (periplasm)
   Genes: WP_004579023.1

152. Lysophospholipase L1 (2-acylglycerophosphoethanolamine, n-C18:0) (periplasm)
   1-Acyl-sn-glycero-3-phosphoethanolamine (n-C18:0) + H2O → Sn-Glycero-3-phosphoethanolamine + H+ + Octadecanoate (n-C18:0)  (periplasm)
   Genes: WP_085988673.1

153. Phospholipase A2 (phosphatidylethanolamine, n-C18:1) (periplasm)
   H2O + Phosphatidylethanolamine (dioctadec-11-enoyl, n-C18:1) → 1-Acyl-sn-glycero-3-phosphoethanolamine (n-C18:1) + H+ + Octadecenoate (n-C18:1)  (periplasm)
   Genes: WP_004579023.1

154. Lysophospholipase L1 (2-acylglycerophosphoethanolamine, n-C18:1) (periplasm)
   1-Acyl-sn-glycero-3-phosphoethanolamine (n-C18:1) + H2O → Sn-Glycero-3-phosphoethanolamine + H+ + Octadecenoate (n-C18:1)  (periplasm)
   Genes: WP_085988673.1

155. Phospholipase A2 (phosphatidylglycerol, n-C14:0) (periplasm)
   H2O + Phosphatidylglycerol (ditetradecanoyl, n-C14:0) → 1-Acyl-sn-glycero-3-phosphoglycerol (n-C14:0) + H+ + Tetradecanoate (n-C14:0)  (periplasm)
   Genes: WP_004579023.1

156. Lysophospholipase L1 (2-acylglycerophosphoglycerol, n-C14:0) (periplasm)
   1-Acyl-sn-glycero-3-phosphoglycerol (n-C14:0) + H2O → Glycerophosphoglycerol + H+ + Tetradecanoate (n-C14:0)  (periplasm)
   Genes: WP_085988673.1

157. Phospholipase A2 (phosphatidylglycerol, n-C14:1) (periplasm)
   H2O + Phosphatidylglycerol (ditetradec-7-enoyl, n-C14:1) → 1-Acyl-sn-glycero-3-phosphoglycerol (n-C14:1) + H+ + Tetradecenoate (n-C14:1)  (periplasm)
   Genes: WP_004579023.1

158. Lysophospholipase L1 (2-acylglycerophosphoglycerol, n-C14:1) (periplasm)
   1-Acyl-sn-glycero-3-phosphoglycerol (n-C14:1) + H2O → Glycerophosphoglycerol + H+ + Tetradecenoate (n-C14:1)  (periplasm)
   Genes: WP_085988673.1